Cellular respiration > tricarboxylic acid cycle > succinate dehydrogenase complex > components > iron-sulphur component SDH2
Physcomitrium patens, MapMan bin assignment (MapMan store resource 542)

Identifier: 2.3.6.1.2
Parent bin: Cellular respiration > tricarboxylic acid cycle > succinate dehydrogenase complex > components

Genes assigned to this bin (2):
- pp3c12_11350v3.1
- pp3c1_3190v3.1
